# Chlorocyclohexane and chlorobenzene degradation - Mycolicibacterium farcinogenes
KEGG pathway mfg00361
Organism: Mycolicibacterium farcinogenes (Prokaryotes > Bacteria > Actinomycetota > Mycolicibacterium)
Projected from a reference pathway through KEGG orthologs, so not all of it need apply to this organism.
Class: Metabolism > Xenobiotics biodegradation and metabolism

Reactions
2,5-Dichloro-carboxymethylenebut-2-en-4-olide => 2,5-Dichloro-4-oxohex-2-enedioate. 2,5-Dichloro-carboxymethylenebut-2-en-4-olide + H2O <=> 2,5-Dichloro-4-oxohex-2-enedioate (R06835, EC 3.1.1.45). Catalysed by carboxymethylenebutenolidase: K6L26_01065, K6L26_15690, K6L26_19670, K6L26_20570.
Chloroacetic acid => Glycolate. Chloroacetic acid + H2O <=> Glycolate + Hydrochloric acid (R05287, EC 3.8.1.2). Catalysed by 2-haloacid dehalogenase: K6L26_00670.
cis-2-Chloro-4-carboxymethylenebut-2-en-1,4-olide => 2-Chloromaleylacetate. cis-2-Chloro-4-carboxymethylenebut-2-en-1,4-olide + H2O <=> 2-Chloromaleylacetate (R05511, EC 3.1.1.45). Catalysed by carboxymethylenebutenolidase: K6L26_01065, K6L26_15690, K6L26_19670, K6L26_20570.
trans-4-Carboxymethylenebut-2-en-4-olide => 2-Maleylacetate. trans-4-Carboxymethylenebut-2-en-4-olide + H2O <=> 2-Maleylacetate (R06838, EC 3.1.1.45). Catalysed by carboxymethylenebutenolidase: K6L26_01065, K6L26_15690, K6L26_19670, K6L26_20570.
4-Chlorocatechol => 3-Chloro-cis,cis-muconate. 4-Chlorocatechol + Oxygen <=> 3-Chloro-cis,cis-muconate (R04258, EC 1.13.11.1). Catalysed by catechol 1,2-dioxygenase: catA (K6L26_22865).
cis-4-Carboxymethylenebut-2-en-4-olide => 2-Maleylacetate. cis-4-Carboxymethylenebut-2-en-4-olide + H2O <=> 2-Maleylacetate (R03893, EC 3.1.1.45). Catalysed by carboxymethylenebutenolidase: K6L26_01065, K6L26_15690, K6L26_19670, K6L26_20570.
Protoanemonin => cis-Acetylacrylate. Protoanemonin + H2O <=> cis-Acetylacrylate (R05510, EC 3.1.1.45). Catalysed by carboxymethylenebutenolidase: K6L26_01065, K6L26_15690, K6L26_19670, K6L26_20570.
Tetrachlorocatechol => Tetrachloro-cis,cis-muconate. Tetrachlorocatechol + Oxygen <=> Tetrachloro-cis,cis-muconate (R09134, EC 1.13.11.1). Catalysed by catechol 1,2-dioxygenase: catA.
2,3,5-Trichlorodienelactone => 2,3,5-Trichloromaleylacetate. 2,3,5-Trichlorodienelactone + H2O <=> 2,3,5-Trichloromaleylacetate (R09136, EC 3.1.1.45). Catalysed by carboxymethylenebutenolidase: K6L26_01065, K6L26_15690, K6L26_19670, K6L26_20570.
